EMBL GEMs Lampropedia cohaerens CT6: Pyrimidine catabolism
Organism: Lampropedia cohaerens CT6
3 reactions and 2 genes.
The model file names no subsystems; reactions are grouped by the subsystem or pathway that their identifiers have in BiGG, VMH, KEGG or MetaCyc, so a group may be only a fragment of its pathway.

- 5,6-dihydrouracil + H2O -> H+ + N-Carbamoyl-beta-alanine in the cytosol. Dihydropyrimidinase (5,6-dihydrouracil) (EC 3.5.2.2), no gene assigned.
- 2 H+ + H2O + N-Carbamoyl-beta-alanine -> Beta-Alanine + CO2 + Ammonium in the cytosol. B-ureidopropionase (EC 3.5.1.6), encoded by WP_046740561.1.
- 5,6-dihydrouracil + Nicotinamide adenine dinucleotide phosphate <-> H+ + Nicotinamide adenine dinucleotide phosphate - reduced + Uracil in the cytosol. Dihydrouracil dehydrogenase (NADP) (EC 1.3.1.2), encoded by WP_046742756.1.